One subsystem of AGORA2 Corynebacterium ammoniagenes DSM 20306, a genome-scale metabolic model of Corynebacterium ammoniagenes DSM 20306, version 2.01: 14 reactions and 17 genes.

1. 4-amino-5-hydroxymethyl-2-methylpyrimidine synthetase
   5-amino-1-(5-phospho-D-ribosyl)imidazole + Water → 4-Amino-5-hydroxymethyl-2-methylpyrimidine + glycolaldehyde + 0.5 O2 + hydrogenphosphate  (cytosol)
   Genes: g.2775.peg.1346

2. hydroxymethylpyrimidine kinase (ATP), EC 2.7.1.49
   4-Amino-5-hydroxymethyl-2-methylpyrimidine + ATP → 4-Amino-2-methyl-5-phosphomethylpyrimidine + ADP + proton  (cytosol)
   Genes: 649754.3.peg.1101

3. phosphomethylpyrimidine kinase, EC 2.7.4.7
   4-Amino-2-methyl-5-phosphomethylpyrimidine + ATP → 2-Methyl-4-amino-5-hydroxymethylpyrimidine diphosphate + ADP  (cytosol)
   Genes: 649754.3.1101_18.peg

4. thiamine-phosphate diphosphorylase, EC 2.5.1.3
   2-Methyl-4-amino-5-hydroxymethylpyrimidine diphosphate + 4-Methyl-5-(2-phosphoethyl)-thiazole + proton → Diphosphate + Thiamin monophosphate  (cytosol)
   Genes: 649754.3.peg.1098 or 649754.3.peg.2116

5. thiamine-phosphate kinase, EC 2.7.4.16
   ATP + Thiamin monophosphate → ADP + Thiamine diphosphate  (cytosol)
   Genes: g.2775.peg.1548

6. Thiamine-phosphate diphosphorylase
   2-Methyl-4-amino-5-hydroxymethylpyrimidine diphosphate + 4-Methyl-5-[2-(phosphonooxy)ethyl]-1,3-thiazole-2-carboxylate + 2 proton ⇌ Carbon dioxide + Diphosphate + Thiamin monophosphate  (cytosol)
   Genes: 649754.3.1098_5.peg or 649754.3.2116_5.peg

7. 4-amino-2-methyl-5-phosphomethylpyrimidine synthetase
   5-amino-1-(5-phospho-D-ribosyl)imidazole + Water + Nicotinamide adenine dinucleotide → 4-Amino-2-methyl-5-phosphomethylpyrimidine + 2 Formate + 3 proton + Nicotinamide adenine dinucleotide - reduced  (cytosol)
   Genes: 649754.3.peg.2336

8. 4-amino-2-methyl-5-phosphomethylpyrimidine synthetase
   5-amino-1-(5-phospho-D-ribosyl)imidazole + S-Adenosyl-L-methionine → 4-Amino-2-methyl-5-phosphomethylpyrimidine + carbon monoxide + 5-Deoxyadenosine + Formate + 2 proton + L-methionine  (cytosol)
   Genes: 649754.3.2336_16.peg

9. Glycine oxidase, EC 1.4.3.19
   Glycine + O2 → Hydrogen peroxide + Iminoglycine  (cytosol)
   Genes: 649754.3.2115.peg

10. Thiazole synthase
   1-deoxy-D-xylulose 5-phosphate + Iminoglycine + Thiocarboxy-[ThiS protein] ⇌ 2-[(2R,5Z)-2-Carboxy-4-methylthiazol-5(2H)-ylidene]ethyl phosphate + 2 Water + proton + [ThiS protein]  (cytosol)
   Genes: 649754.3.2113.peg

11. GLYO1
   Glycine + Water + O2 → glyoxylate + Hydrogen peroxide + Ammonium  (cytosol)
   Genes: g.2775.peg.1352

12. thiazole phosphate synthesis
   ATP + L-cysteine + 1-deoxy-D-xylulose 5-phosphate + L-tyrosine → 4-Hydroxy-benzyl alcohol + 4-Methyl-5-(2-phosphoethyl)-thiazole + L-alanine + AMP + Carbon dioxide + Water + proton + Diphosphate  (cytosol)
   Genes: 649754.3.peg.2113

13. thiaminase, EC 3.5.99.2
   Water + Thiamin → 4-Amino-5-hydroxymethyl-2-methylpyrimidine + 4-Methyl-5-(2-hydroxyethyl)-thiazole + proton  (cytosol)
   Genes: g.2775.peg.524 or g.2775.peg.117

14. hydroxyethylthiazole kinase, EC 2.7.1.50
   4-Methyl-5-(2-hydroxyethyl)-thiazole + ATP → 4-Methyl-5-(2-phosphoethyl)-thiazole + ADP + proton  (cytosol)
   Genes: g.2775.peg.94

Genes: g.2775.peg.1346, 649754.3.peg.2336, 649754.3.2336_16.peg, 649754.3.2113.peg, 649754.3.2115.peg, g.2775.peg.1352, g.2775.peg.94, 649754.3.peg.1101, 649754.3.1101_18.peg, 649754.3.peg.2113, g.2775.peg.524, g.2775.peg.117, g.2775.peg.1548, 649754.3.peg.1098, 649754.3.peg.2116, 649754.3.1098_5.peg, 649754.3.2116_5.peg

Subsystem: Thiamine metabolism